Amino acid metabolism > degradation > branched-chain amino acid > branched-chain alpha-keto acid dehydrogenase complex > dihydrolipoamide dehydrogenase component E3
Zoysia japonica ssp. nagirizaki, MapMan bin assignment (PLAZA 5.0)

Identifier: 4.2.7.2.3
Parent bin: Amino acid metabolism > degradation > branched-chain amino acid > branched-chain alpha-keto acid dehydrogenase complex

Genes assigned to this bin (2):
- Zjn_sc00005.1.g01570.1.sm.mkhc
- Zjn_sc00016.1.g03830.1.sm.mkhc
